# Cellular respiration > oxidative phosphorylation > NADH dehydrogenase complex > module N (electron input) > component NQO3

Organism: Fragaria vesca
Source: MapMan bin assignment (PLAZA 5.0)

Genes assigned to this bin (1):
- FvH4_1g30070

Identifier: 2.4.1.1.3
Parent bin: Cellular respiration > oxidative phosphorylation > NADH dehydrogenase complex > module N (electron input)
